UDP-alpha-D-xylose biosynthesis in Xiphorhynchus elegans

Class: Nucleotide-sugar biosynthesis. Proteins placed by automatic annotation (unreviewed entries).

Sub-pathway: UDP-alpha-D-xylose from UDP-alpha-D-glucuronate
Step 1 of 1: UDP-glucuronate decarboxylase (EC 4.1.1.35). Genes: Uxs1 (XIPELE_R02644, A0A7L3PIG2)
  UDP-alpha-D-glucuronate + H(+) = UDP-alpha-D-xylose + CO2 [RHEA:23916]
